AMP biosynthesis via de novo pathway in Taibaiella chishuiensis

Class: Purine metabolism. Proteins placed by automatic annotation (unreviewed entries).

Sub-pathway: AMP from IMP
Step 1 of 2: adenylosuccinate synthase (EC 6.3.4.4). Genes: purA (B0I18_112141, A0A2P8CWL8)
  IMP + L-aspartate + GTP = N(6)-(1,2-dicarboxyethyl)-AMP + GDP + phosphate + 2 H(+) [RHEA:15753]
Step 2 of 2: adenylosuccinate lyase (EC 4.3.2.2). Genes: B0I18_103294 (A0A2P8D685)
  (2S)-2-[5-amino-1-(5-phospho-beta-D-ribosyl)imidazole-4-carboxamido]succinate = 5-amino-1-(5-phospho-beta-D-ribosyl)imidazole-4-carboxamide + fumarate [RHEA:23920]
  N(6)-(1,2-dicarboxyethyl)-AMP = fumarate + AMP [RHEA:16853]
